A KEGG organism pathway
Organism: Pectobacterium peruviense (Prokaryotes > Bacteria > Enterobacteria > Pectobacterium)
Derived from the reference map by orthology, which does not show that the pathway is active here.

[Reaction sequence 1]
1) Acetyl-CoA + Oxaloacetate <=> Citrate. Citrate + CoA <=> Acetyl-CoA + H2O + Oxaloacetate (R00351, EC 2.3.3.1). Catalysed by citrate synthase: DUT67_01825, DUT67_15420.
2) Citrate <=> cis-Aconitate. Citrate <=> cis-Aconitate + H2O (R01325, EC 4.2.1.3). Catalysed by aconitate hydratase 2 / 2-methylisocitrate dehydratase: acnB (DUT67_03610); aconitate hydratase A / 2-methylisocitrate dehydratase: acnA (DUT67_09225).
3) cis-Aconitate <=> Isocitrate. Isocitrate <=> cis-Aconitate + H2O (R01900, EC 4.2.1.3). Catalysed by aconitate hydratase 2 / 2-methylisocitrate dehydratase: acnB; aconitate hydratase A / 2-methylisocitrate dehydratase: acnA.
4) Isocitrate => Glyoxylate. Isocitrate <=> Succinate + Glyoxylate (R00479, EC 4.1.3.1). Catalysed by isocitrate/methylisocitrate lyase: aceA (DUT67_02515).
5) Acetyl-CoA + Glyoxylate <=> (S)-Malate. (S)-Malate + CoA <=> Acetyl-CoA + H2O + Glyoxylate (R00472, EC 2.3.3.9). Catalysed by malate synthase: aceB (DUT67_02510).
6) (S)-Malate <=> Oxaloacetate. (S)-Malate + NAD+ <=> Oxaloacetate + NADH + H+ (R00342, EC 1.1.1.37). Catalysed by malate dehydrogenase: mdh (DUT67_19000).

[Further reactions]
- Acetyl-CoA => Acetoacetyl-CoA. 2 Acetyl-CoA <=> CoA + Acetoacetyl-CoA (R00238, EC 2.3.1.9). Catalysed by acetyl-CoA C-acetyltransferase: DUT67_15825.
- 2-Phosphoglycolate => Glycolate. 2-Phosphoglycolate + H2O <=> Glycolate + Orthophosphate (R01334, EC 3.1.3.18). Catalysed by phosphoglycolate phosphatase: DUT67_02000.
- Hydrogen peroxide => Oxygen. 2 Hydrogen peroxide <=> Oxygen + 2 H2O (R00009, EC 1.11.1.6). Catalysed by catalase: DUT67_16180.
- Glycine => L-Serine. 5,10-Methylenetetrahydrofolate + Glycine + H2O <=> Tetrahydrofolate + L-Serine (R00945, EC 2.1.2.1). Catalysed by glycine hydroxymethyltransferase: glyA (DUT67_02210), glyA (DUT67_06210).
- Hydroxypyruvate => D-Glycerate. D-Glycerate + NAD+ <=> Hydroxypyruvate + NADH + H+ (R01388, EC 1.1.1.29, 1.1.1.81). Catalysed by glycerate dehydrogenase: DUT67_12795; glyoxylate/hydroxypyruvate/2-ketogluconate reductase: ghrB (DUT67_21595).
- Hydroxypyruvate => D-Glycerate. D-Glycerate + NADP+ <=> Hydroxypyruvate + NADPH + H+ (R01392, EC 1.1.1.79, 1.1.1.81). Catalysed by glyoxylate/hydroxypyruvate/2-ketogluconate reductase: ghrB.
- Glycine => Ammonia. Glycine + Tetrahydrofolate + NAD+ <=> 5,10-Methylenetetrahydrofolate + Ammonia + CO2 + NADH + H+ (R01221, EC 1.4.1.27). Catalysed by glycine cleavage system P protein (glycine dehydrogenase): gcvP (DUT67_18635); dihydrolipoyl dehydrogenase: lpdA (DUT67_03550); glycine cleavage system T protein (aminomethyltransferase): gcvT (DUT67_18645); glycine cleavage system H protein: gcvH (DUT67_18640).
- Glycolaldehyde <=> Glycolate. Glycolaldehyde + NAD+ + H2O <=> Glycolate + NADH + H+ (R01333, EC 1.2.1.21). Catalysed by lactaldehyde dehydrogenase / glycolaldehyde dehydrogenase: aldA (DUT67_21405).
- Glycolate <=> Glyoxylate. Glycolate + NADP+ <=> Glyoxylate + NADPH + H+ (R00465, EC 1.1.1.79). Catalysed by glyoxylate/hydroxypyruvate/2-ketogluconate reductase: ghrB.
- Glycolate <=> Glyoxylate. Glycolate + NAD+ <=> Glyoxylate + NADH + H+ (R00717, EC 1.1.1.29). Catalysed by glycerate dehydrogenase: DUT67_12795.
- L-Glutamate => L-Glutamine. ATP + L-Glutamate + Ammonia <=> ADP + Orthophosphate + L-Glutamine (R00253, EC 6.3.1.2). Catalysed by glutamine synthetase: glnA (DUT67_21855).
- D-Glycerate <=> 2-Hydroxy-3-oxopropanoate. D-Glycerate + NAD+ <=> 2-Hydroxy-3-oxopropanoate + NADH + H+ (R01745, EC 1.1.1.60). Catalysed by 2-hydroxy-3-oxopropionate reductase: garR (DUT67_04350).
- D-Glycerate <=> 2-Hydroxy-3-oxopropanoate. D-Glycerate + NADP+ <=> 2-Hydroxy-3-oxopropanoate + NADPH + H+ (R01747, EC 1.1.1.60). Catalysed by 2-hydroxy-3-oxopropionate reductase: garR.
- D-Glycerate => 2-Phospho-D-glycerate. D-Glycerate + ATP <=> 2-Phospho-D-glycerate + ADP (R08572, EC 2.7.1.165). Catalysed by glycerate 2-kinase: DUT67_04355.
- Acetate => Acetyl-CoA. ATP + Acetate + CoA <=> AMP + Diphosphate + Acetyl-CoA (R00235, EC 6.2.1.1). Catalysed by acetyl-CoA synthetase: acs (DUT67_18325).
- 4-Hydroxy-2-oxoglutarate <=> Pyruvate + Glyoxylate (R00470, EC 4.1.3.42). Catalysed by 2-dehydro-3-deoxyphosphogluconate aldolase / (4S)-4-hydroxy-2-oxoglutarate aldolase: DUT67_11930.
- N-Formylderivatives => Formate. 10-Formyltetrahydrofolate + H2O <=> Formate + Tetrahydrofolate (R00944, EC 3.5.1.10). Catalysed by formyltetrahydrofolate deformylase: purU (DUT67_11195).
- Ethylene glycol <=> Glycolaldehyde. Ethylene glycol + NAD+ <=> Glycolaldehyde + NADH + H+ (R01781, EC 1.1.1.77). Catalysed by lactaldehyde reductase: fucO (DUT67_18650).

This pathway is Glyoxylate and dicarboxylate metabolism - Pectobacterium peruviense.
KEGG pathway ppeu00630
Class: Metabolism > Carbohydrate metabolism

[Modules complete in this genome]
- Glyoxylate cycle (M00012)
- Glycine cleavage system (M00621)
